EMBL GEMs Magnetospirillum marisnigri SP 1: Butanoate metabolism
Organism: Magnetospirillum marisnigri SP 1
4 reactions and 3 genes.
The model file names no subsystems; reactions are grouped by the subsystem or pathway that their identifiers have in BiGG, VMH, KEGG or MetaCyc, so a group may be only a fragment of its pathway.

reaction | equation | compartment | EC | gene rule | PMID
R R  butanediol dehydrogenase | NAD+ + R R 2 3 Butanediol <=> H+ + NADH + R Acetoin | cytosol | 1.1.1.4 | WP_068493780.1 | -
Butyrate kinase | ATP + Butyrate (n-C4:0) => ADP + Butanoyl phosphate | cytosol | 2.7.2.7 | - | -
Phosphate butyryltransferase | Butanoyl-CoA + Phosphate <=> CoA + Butanoyl phosphate | cytosol | 2.3.1.19 | WP_082915065.1 | -
HCO3 equilibration reaction | CO2 + H2O <=> H+ + Bicarbonate | cytosol | 4.2.1.1 | WP_068492420.1 (can also be spontaneous) | -